L-leucine biosynthesis in Aphanomyces euteiches

Class: Amino-acid biosynthesis. Proteins placed by automatic annotation (unreviewed entries).

Sub-pathway: L-leucine from 3-methyl-2-oxobutanoate
Step 3 of 4: 3-isopropylmalate dehydrogenase (EC 1.1.1.85). Genes: Ae201684_005243 (A0A6G0XFU3)
  (2R,3S)-3-isopropylmalate + NAD(+) = 4-methyl-2-oxopentanoate + CO2 + NADH [RHEA:32271]

Not placed at a step:
Other members. Genes: Ae201684_013185 (A0A6G0WP95)
